Tetrahydrofolate biosynthesis in Cellulomonas rhizosphaerae

Class: Cofactor biosynthesis. Proteins placed by automatic annotation (unreviewed entries).

Sub-pathway: 2-amino-4-hydroxy-6-hydroxymethyl-7,8-dihydropteridine diphosphate from 7,8-dihydroneopterin triphosphate
Step 4 of 4: 2-amino-4-hydroxy-6-hydroxymethyldihydropteridine diphosphokinase (EC 2.7.6.3); dihydroneopterin aldolase (EC 4.1.2.25). Genes: folK (D1825_05575, A0A413RNS8)
  6-hydroxymethyl-7,8-dihydropterin + ATP = (7,8-dihydropterin-6-yl)methyl diphosphate + AMP + H(+) [RHEA:11412]
  7,8-dihydroneopterin = 6-hydroxymethyl-7,8-dihydropterin + glycolaldehyde [RHEA:10540]

Sub-pathway: 5,6,7,8-tetrahydrofolate from 7,8-dihydrofolate
Step 1 of 1: dihydrofolate reductase (EC 1.5.1.3). Genes: D1825_05770 (A0A413RNM6)
  (6S)-5,6,7,8-tetrahydrofolate + NADP(+) = 7,8-dihydrofolate + NADPH + H(+) [RHEA:15009]
